Organism: Agarivorans gilvus WH0801, genome GCF_001420915.1 (Gammaproteobacteria); 5 of 5 orthologous groups of one pathway present.

- GcvP1, Glycine cleavage system protein P (pyridoxal-binding), N-terminal domain (COG0403; EC 1.4.4.2): AR383_RS08220 (WP_055732694.1, 961 aa)
- GcvP2, Glycine cleavage system protein P (pyridoxal-binding), C-terminal domain (COG1003; EC 1.4.4.2): AR383_RS08220 (WP_055732694.1, 961 aa)
- GcvT, Glycine cleavage system protein T (aminomethyltransferase) (COG0404; EC 2.1.2.10): AR383_RS08230 (WP_055732696.1, 363 aa)
- GcvH, Glycine cleavage system protein H (lipoate-binding) (COG0509): AR383_RS08225 (WP_055732695.1, 130 aa)
- Lpd, Dihydrolipoyl dehydrogenase (COG1249; EC 1.8.1.4): AR383_RS02785 (WP_055731753.1, 713 aa), AR383_RS13550 (WP_055733616.1, 490 aa), AR383_RS14800 (WP_055733832.1, 449 aa)

Pathway or system: Glycine cleavage.
